Organism: Cenchrus purpureus
Source: MapMan bin assignment (PLAZA 5.0)

Genes assigned to this bin (27):
GWHGAORA003256, GWHGAORA003954, GWHGAORA012896, GWHGAORA012948, GWHGAORA016541, GWHGAORA016542, GWHGAORA025103, GWHGAORA025104, GWHGAORA027901, GWHGAORA030292, GWHGAORA030293, GWHGAORA031045, GWHGAORA031062, GWHGAORA035976, GWHGAORA038206, GWHGAORA038892, GWHGAORA045358, GWHGAORA046117, GWHGAORA049514, GWHGAORA056324, GWHGAORA056705, GWHGAORA056707, GWHGAORA056708, GWHGAORA060544, GWHGAORA060575,
GWHGAORA060576, GWHGAORA064038

MapMan bin: RNA biosynthesis > transcriptional regulation > NF-Y transcription factor complex > component NF-YB
Identifier: 15.5.49.2
Parent bin: RNA biosynthesis > transcriptional regulation > NF-Y transcription factor complex
